MapMan bin: Solute transport > carrier-mediated transport > IT superfamily > DASS family
Species: Beta vulgaris
Database: MapMan bin assignment (PLAZA 5.0)
Identifier: 24.2.7.1
Parent bin: Solute transport > carrier-mediated transport > IT superfamily
Child terms with annotated genes: Solute transport > carrier-mediated transport > IT superfamily > DASS family > di-/tricarboxylate transporter (TDT) (1); Solute transport > carrier-mediated transport > IT superfamily > DASS family > dicarboxylate:malate antiporter (DIT) (3)

Solute transport > carrier-mediated transport > IT superfamily > DASS family > di-/tricarboxylate transporter (TDT) (1):
EL10Ac8g20211

Solute transport > carrier-mediated transport > IT superfamily > DASS family > dicarboxylate:malate antiporter (DIT) (3):
EL10Ac4g10256, EL10Ac4g10273, EL10Ac9g21520
